Starch and sucrose metabolism in Cryobacterium arcticum PAMC 27867
Subsystem of EMBL GEMs Cryobacterium arcticum PAMC 27867, a genome-scale metabolic model of Cryobacterium arcticum PAMC 27867. It holds 3 reactions and 5 genes.
The model file names no subsystems; reactions are grouped by the subsystem or pathway that their identifiers have in BiGG, VMH, KEGG or MetaCyc, so a group may be only a fragment of its pathway.

- H2O + Cellobiose => 2 D-Glucose in the cytosol. Beta-glucosidase (EC 3.2.1.74), encoded by WP_066592899.1 or WP_066598768.1.
- H2O + Maltose => 2 D-Glucose in the cytosol. Alpha glucosidase (EC 3.2.1.20), encoded by WP_066592183.1 or WP_084020739.1.
- Maltose + Phosphate => D-Glucose + Beta D Glucose 1 phosphate in the cytosol. Maltose phosphorylase (EC 2.4.1.8), encoded by WP_066591530.1.